2-deoxy-D-ribose 1-phosphate degradation in Sporofaciens musculi

Class: Carbohydrate degradation. Proteins placed by automatic annotation (unreviewed entries).

Sub-pathway: D-glyceraldehyde 3-phosphate and acetaldehyde from 2-deoxy-alpha-D-ribose 1-phosphate
Step 2 of 2: deoxyribose-phosphate aldolase (EC 4.1.2.4). Genes: deoC (GN277_21880, A0A7X3MK40)
  2-deoxy-D-ribose 5-phosphate = D-glyceraldehyde 3-phosphate + acetaldehyde [RHEA:12821]
